Organism: Paracoccus contaminans. Proteins placed by automatic annotation (unreviewed entries).

Other members. Genes: lspA (B0A89_05910, A0A1W6CWI5), lspA (B0A89_12625, A0A1W6CZR5)

Pathway: lipoprotein biosynthesis (signal peptide cleavage) (protein modification) in Paracoccus contaminans.
